# Glutathione metabolism - Bordetella avium
KEGG pathway bav00480
Organism: Bordetella avium (Prokaryotes > Bacteria > Betaproteobacteria > Bordetella)
Genes are placed on KEGG's reference pathway by orthology. The organism may not use every step.
Class: Metabolism > Metabolism of other amino acids

## Glutathione biosynthesis, glutamate => glutathione (module M00118, complete in this genome)
1) L-Glutamate => gamma-L-Glutamyl-L-cysteine. ATP + L-Glutamate + L-Cysteine <=> ADP + Orthophosphate + gamma-L-Glutamyl-L-cysteine (R00894, EC 6.3.2.2). Catalysed by glutamate---cysteine ligase: gshA (BAV3188); glutamate---cysteine ligase / carboxylate-amine ligase: BAV0234.
2) gamma-L-Glutamyl-L-cysteine => Glutathione. ATP + gamma-L-Glutamyl-L-cysteine + Glycine <=> ADP + Orthophosphate + Glutathione (R00497, EC 6.3.2.3). Catalysed by glutathione synthase: gshB (BAV1395).

## Further reactions
* 5-Oxoproline => L-Glutamate. ATP + 5-Oxoproline + 2 H2O <=> ADP + Orthophosphate + L-Glutamate (R00251, EC 3.5.2.9). Catalysed by 5-oxoprolinase (ATP-hydrolysing) subunit A: BAV3098, BAV3301.
* NADPH + Glutathione disulfide => NADP+ + Glutathione. 2 Glutathione + NADP+ <=> Glutathione disulfide + NADPH + H+ (R00115, EC 1.8.1.7). Catalysed by glutathione reductase (NADPH): gor (BAV1622).
* Glutathione => Glutathione disulfide. Hydrogen peroxide + 2 Glutathione <=> Glutathione disulfide + 2 H2O (R00274, EC 1.11.1.9). Catalysed by glutathione peroxidase: BAV1832.
* Glutathione => Cys-Gly + L-Glutamate. Glutathione + H2O <=> Cys-Gly + L-Glutamate (R00494, EC 3.4.19.13). Catalysed by gamma-glutamyltranspeptidase / glutathione hydrolase: ggt (BAV0776), ggt (BAV1643), BAV2475, ggt (BAV2817).
* Cys-Gly => Glycine + L-Cysteine. Cys-Gly + H2O <=> L-Cysteine + Glycine (R00899, EC 3.4.11.1, 3.4.11.2). Catalysed by leucyl aminopeptidase: pepA (BAV1137); aminopeptidase N: pepN (BAV2157).
* Glutathione + L-Amino acid => (5-L-Glutamyl)-L-amino acid + Cys-Gly. Glutathione + L-Amino acid <=> Cys-Gly + (5-L-Glutamyl)-L-amino acid (R01262, EC 2.3.2.2). Catalysed by gamma-glutamyltranspeptidase / glutathione hydrolase: ggt, BAV2475.
* RX + Glutathione => R-S-Glutathione. RX + Glutathione <=> Halide + R-S-Glutathione (R03522, EC 2.5.1.18). Catalysed by glutathione S-transferase: gst (BAV1889), BAV0771, BAV2143, BAV0077, BAV0448, BAV0871, BAV1912.
* R-S-Glutathione => R-S-Cysteinylglycine + L-Glutamate. R-S-Glutathione + H2O <=> R-S-Cysteinylglycine + L-Glutamate (R03916, EC 2.3.2.2). Catalysed by gamma-glutamyltranspeptidase / glutathione hydrolase: ggt, BAV2475.
* R-S-Cysteinylglycine => S-Substituted L-cysteine + Glycine. R-S-Cysteinylglycine + H2O <=> S-Substituted L-cysteine + Glycine (R04951, EC 3.4.11.1, 3.4.11.2). Catalysed by leucyl aminopeptidase: pepA; aminopeptidase N: pepN.
* Glutathione <=> Cys-Gly + 5-Oxoproline (R11861, EC 4.3.2.7). Catalysed by glutathione-specific gamma-glutamylcyclotransferase: BAV2826, BAV2865.
* Glutathione => Glutathione disulfide. 2 Glutathione + ROOH <=> Glutathione disulfide + H2O + ROH (R12578, EC 1.11.1.27). Catalysed by glutathione-dependent peroxiredoxin: BAV1973; glutaredoxin/glutathione-dependent peroxiredoxin: BAV0828.
* NADP+ => NADPH. Isocitrate + NADP+ <=> 2-Oxoglutarate + CO2 + NADPH + H+ (R00267, EC 1.1.1.42). Catalysed by isocitrate dehydrogenase: icd (BAV2709), icd (BAV1860).

## Modules complete in this genome
* Glutathione biosynthesis, glutamate => glutathione (M00118)
